One subsystem of Gut microbiome atlas model msp_1856, a genome-scale metabolic model of unclassified Anaeroplasmataceae (metagenomic species pangenome msp_1856): 14 reactions.
The model file names no subsystems; reactions are grouped by the subsystem or pathway that their identifiers have in BiGG, VMH, KEGG or MetaCyc, so a group may be only a fragment of its pathway.

- H2O + CELB -> 2 beta-D-Glucose in the cytosol. beta-D-Glucoside glucohydrolase (EC 3.2.1.21), no gene assigned.
- H2O + CELB -> 2 D-Glucose in the cytosol. 1,4-beta-D-Glucan glucohydrolase (EC 3.2.1.74, 3.2.1.21), no gene assigned.
- Phosphate + H+ + CELB <-> D-Glucose + Glucose-1-phosphate in the cytosol. Cellobiose:orthophosphate alpha-D-glucosyltransferase (EC 2.4.1.20), no gene assigned.
- Phosphate + H+ + Maltose <-> D-Glucose + beta-D-Glucose 1-phosphate in the cytosol. Maltose:orthophosphate 1-beta-D-glucosyltransferase (EC 2.4.1.8), no gene assigned.
- Maltose + Amylotriose <-> D-Glucose + Maltotetraose in the cytosol. Amylomaltase (maltotriose) (EC 2.4.1.25), no gene assigned.
- Maltose + Maltotetraose <-> D-Glucose + Maltopentaose in the cytosol. Amylomaltase (maltotetraose) (EC 2.4.1.25), no gene assigned.
- Maltose + Maltopentaose <-> D-Glucose + Maltohexaose in the cytosol. Amylomaltase (maltopentaose) (EC 2.4.1.25), no gene assigned.
- Phosphate + H+ + Sucrose <-> D-Fructose + Glucose-1-phosphate in the cytosol. Sucrose:orthophosphate alpha-D-glucosyltransferase (EC 2.4.1.7), no gene assigned.
- ATP + Glucose-1-phosphate <-> PPi + ADPglucose in the cytosol. ATP:alpha-D-glucose-1-phosphate adenyltransferase (EC 2.7.7.27), no gene assigned.
- Phosphate + H+ + Starch <-> Glucose-1-phosphate + Amylose in the cytosol. 1,4-alpha-D-Glucan:orthophosphate alpha-D-glucosyltransferase (EC 2.4.1.1), no gene assigned.
- H2O + Cyclomaltodextrin -> Maltodextrin in the cytosol. Cyclomaltodextrin dextrin-hydrolase (decyclizing) (EC 3.2.1.54), no gene assigned.
- H2O + D-Glucoside -> D-Glucose + ROH in the cytosol. D-Glucoside glucohydrolase (EC 3.2.1.21), no gene assigned.
- Starch -> 4 D-Glucose + Maltose in the cytosol. 1,4-alpha-D-Glucan maltohydrolase (EC 3.2.1.2), no gene assigned.
- H2O + Maltose -> 2 D-Glucose in the cytosol. alpha-D-Glucoside glucohydrolase (EC 3.2.1.20), no gene assigned.

Subsystem: Starch and sucrose metabolism